3,4-dihydroxybenzoate biosynthesis in Corynebacterium stationis

Class: Aromatic compound metabolism. Proteins placed by automatic annotation (unreviewed entries).

Sub-pathway: 3,4-dihydroxybenzoate from 3-dehydroquinate
Step 2 of 2: 3-dehydroshikimate dehydratase (EC 4.2.1.118). Genes: AYJ05_01065 (A0A177IBS4)
  3-dehydroshikimate = 3,4-dihydroxybenzoate + H2O [RHEA:24848]
